Target: Lypd5
Organism: Mus musculus (translated from human by orthology)
Evidence: text mining, prediction, high-throughput screens or automatic expansion of pathway diagrams; not curated as such by hand
Identifier: Q9D7Z7
Protein name: Ly6/PLAUR domain-containing protein 5

Text-mined or predicted regulation:
Transcription factors without a cited paper, each regulates transcription of Lypd5: Batf, Bcl11a, Bcl3, Chd2, Ebf1, Irf4, Mef2a, Nfkb1, Pax5, Sp1, Spi1, Tcf12 [ENCODE-distal]; Ctcf, E2f1, Egr1, Tal1, Tfap2c [PAZAR, DoRothEA confidence D]; Six5 [ReMap, DoRothEA confidence D]; Stat1 [HOCOMOCO, PAZAR, DoRothEA confidence C]